One subsystem of AGORA2 Turicibacter sanguinis ERR2221386, a genome-scale metabolic model of Turicibacter sanguinis ERR2221386, version 2.01: 6 reactions and 2 genes.

1. Isoleucine Transaminase, EC 2.6.1.42
   2-Oxoglutarate + L-isoleucine <-> 3-methyl-2-oxopentanoate + L-glutamate  (cytosol)
   Genes: ERR2221386.contigs.RAST.CDS.1317

2. 2-oxoisovalerate dehydrogenase (acylating; 3-methyl-2-oxopentanoate), EC 1.2.1.25
   3-methyl-2-oxopentanoate + CoA + NAD+ -> 2-methylbutanoyl-CoA(4-) + CO2 + NADH  (cytosol)

3. Leucine Transaminase, EC 2.6.1.42, 2.6.1.6, 2.6.1.67
   2-Oxoglutarate + L-leucine <-> 4-methyl-2-oxopentanoate + L-glutamate  (cytosol)
   Genes: ERR2221386.contigs.RAST.CDS.1317

4. 2-oxoisovalerate dehydrogenase (acylating; 4-methyl-2-oxopentaoate), EC 1.2.1.25
   4-methyl-2-oxopentanoate + CoA + NAD+ <-> CO2 + Isovaleryl-CoA + NADH  (cytosol)

5. Valine Transaminase, EC 2.6.1.42, 2.6.1.6
   2-Oxoglutarate + L-valine <-> 3-methyl-2-oxobutanoate + L-glutamate  (cytosol)
   Genes: ERR2221386.contigs.RAST.CDS.1317

6. 3-isopropylmalate dehydrogenase (EC 1.1.1.85)
   3-Carboxy-2-hydroxy-4-methylpentanoate + NAD+ <-> 3-Carboxy-4-methyl-2-oxopentanoate + H+ + NADH  (cytosol)
   Genes: ERR2221386.contigs.RAST.CDS.949

Subsystem: Valine, leucine, and isoleucine metabolism